External stimuli response > light > UV-A/blue light > zeitlupe-mediated photoperception > substrate adaptor of regulatory SCF ubiquitin ligase (ADO)
Beta vulgaris subsp. vulgaris, MapMan bin assignment (MapMan store resource 534)

Identifier: 26.1.2.3.1
Parent bin: External stimuli response > light > UV-A/blue light > zeitlupe-mediated photoperception

Genes assigned to this bin (2):
- bv8_198410_uhfk
- bv6_154770_kcxz
